Organism: Tenacibaculum jejuense. Proteins placed by automatic annotation (unreviewed entries).

Sub-pathway: D-glyceraldehyde 3-phosphate and beta-D-fructose 6-phosphate from D-ribose 5-phosphate and D-xylulose 5-phosphate (non-oxidative stage)
Step 2 of 3: transaldolase (EC 2.2.1.2). Genes: tal (TJEJU_3317, A0A238UEF7)
  D-sedoheptulose 7-phosphate + D-glyceraldehyde 3-phosphate = D-erythrose 4-phosphate + beta-D-fructose 6-phosphate [RHEA:17053]

Sub-pathway: D-ribulose 5-phosphate from D-glucose 6-phosphate (oxidative stage)
Step 3 of 3: phosphogluconate dehydrogenase (NADP(+)-dependent, decarboxylating) (EC 1.1.1.44). Genes: idnK (TJEJU_2840, A0A238UBC4)
  6-phospho-D-gluconate + NADP(+) = D-ribulose 5-phosphate + CO2 + NADPH [RHEA:10116]

Pathway: pentose phosphate pathway (carbohydrate degradation) in Tenacibaculum jejuense.
